Pathway: Porphyrin metabolism - Bacteroides zoogleoformans
KEGG pathway bzg00860
Organism: Bacteroides zoogleoformans (Prokaryotes > Bacteria > Bacteroidota > Bacteroides)
Genes are placed on KEGG's reference pathway by orthology. The organism may not use every step.
Class: Metabolism > Metabolism of cofactors and vitamins

[Cobalamin biosynthesis, cobyrinate a,c-diamide => cobalamin (module M00122, complete in this genome)]
Step 1: Cob(II)yrinate a,c diamide => Adenosyl cobyrinate a,c diamide. 2 ATP + 2 Cob(II)yrinate a,c diamide + [Reduced NADPH---hemoprotein reductase] <=> 2 Triphosphate + 2 Adenosyl cobyrinate a,c diamide + [Oxidized NADPH---hemoprotein reductase] (R12184, EC 2.5.1.17). Catalysed by cob(I)alamin adenosyltransferase: C4H11_01765, C4H11_06195.
Step 2: Adenosyl cobyrinate a,c diamide => Adenosyl cobyrinate hexaamide. Adenosyl cobyrinate a,c diamide + 4 L-Glutamine + 4 ATP + 4 H2O <=> Adenosyl cobyrinate hexaamide + 4 L-Glutamate + 4 Orthophosphate + 4 ADP (R05225, EC 6.3.5.10). Catalysed by adenosylcobyric acid synthase: C4H11_11255.
Step 3: Adenosyl cobyrinate hexaamide => Adenosyl cobinamide. ATP + Adenosyl cobyrinate hexaamide + (R)-1-Aminopropan-2-ol <=> ADP + Orthophosphate + Adenosyl cobinamide (R07302, EC 6.3.1.10). Catalysed by adenosylcobinamide-phosphate synthase: cobD (C4H11_11245).
Step 4: Adenosyl cobinamide => Adenosyl cobinamide phosphate. Adenosyl cobinamide + ATP <=> Adenosyl cobinamide phosphate + ADP (R05221, EC 2.7.1.156). Catalysed by adenosylcobinamide kinase / adenosylcobinamide-phosphate guanylyltransferase: C4H11_00815. Alternatively: Adenosyl cobinamide + GTP <=> Adenosyl cobinamide phosphate + GDP (R06558, EC 2.7.1.156). Catalysed by adenosylcobinamide kinase / adenosylcobinamide-phosphate guanylyltransferase: C4H11_00815.
  Alternative to steps 3-4: Adenosyl cobyrinate hexaamide => Adenosyl cobinamide phosphate. Adenosyl cobyrinate hexaamide + D-1-Aminopropan-2-ol O-phosphate + ATP <=> Adenosyl cobinamide phosphate + ADP + Orthophosphate (R06529, EC 6.3.1.10). Catalysed by adenosylcobinamide-phosphate synthase: cobD.
Step 5: Adenosyl cobinamide phosphate => Adenosine-GDP-cobinamide. Adenosyl cobinamide phosphate + GTP <=> Adenosine-GDP-cobinamide + Diphosphate (R05222, EC 2.7.7.62). Catalysed by adenosylcobinamide kinase / adenosylcobinamide-phosphate guanylyltransferase: C4H11_00815.
Step 6: New starting compound: Dimethylbenzimidazole => N1-(5-Phospho-alpha-D-ribosyl)-5,6-dimethylbenzimidazole. Nicotinate D-ribonucleotide + Dimethylbenzimidazole <=> Nicotinate + N1-(5-Phospho-alpha-D-ribosyl)-5,6-dimethylbenzimidazole + H+ (R04148, EC 2.4.2.21). Catalysed by nicotinate-nucleotide--dimethylbenzimidazole phosphoribosyltransferase: cobT (C4H11_00810).
Step 7: N1-(5-Phospho-alpha-D-ribosyl)-5,6-dimethylbenzimidazole => alpha-Ribazole. N1-(5-Phospho-alpha-D-ribosyl)-5,6-dimethylbenzimidazole + H2O <=> alpha-Ribazole + Orthophosphate (R04594, EC 3.1.3.73). Catalysed by alpha-ribazole phosphatase: cobC (C4H11_00800).
Step 8: Adenosine-GDP-cobinamide + alpha-Ribazole => Cobamide coenzyme. Cobamide coenzyme + GMP <=> Adenosine-GDP-cobinamide + alpha-Ribazole (R05223, EC 2.7.8.26). Catalysed by adenosylcobinamide-GDP ribazoletransferase: C4H11_00805.

[Further reactions]
  Sirohydrochlorin => Cobalt-sirohydrochlorin. Sirohydrochlorin + Cobalt ion <=> Cobalt-sirohydrochlorin + 2 H+ (R05807, EC 4.99.1.3). Catalysed by sirohydrochlorin cobaltochelatase: C4H11_11225.
  Cobalt-sirohydrochlorin => Cobalt-factor III. Cobalt-sirohydrochlorin + S-Adenosyl-L-methionine <=> Cobalt-factor III + S-Adenosyl-L-homocysteine (R05808, EC 2.1.1.151). Catalysed by precorrin-2/cobalt-factor-2 C20-methyltransferase: cobI (C4H11_02245).
  Cobalt-precorrin 5B => Cobalt-precorrin 6. Cobalt-precorrin 5B + S-Adenosyl-L-methionine <=> Cobalt-precorrin 6 + S-Adenosyl-L-homocysteine (R07773, EC 2.1.1.195). Catalysed by cobalt-precorrin-5B (C1)-methyltransferase: C4H11_02160.
  Cobalt-dihydro-precorrin 6 => Cobalt-precorrin 7. Cobalt-dihydro-precorrin 6 + S-Adenosyl-L-methionine <=> Cobalt-precorrin 7 + S-Adenosyl-L-homocysteine + CO2 (R07774, EC 2.1.1.196). Catalysed by precorrin-6B C5,15-methyltransferase / cobalt-precorrin-6B C5,C15-methyltransferase: C4H11_02150.
  Cobalt-precorrin 7 => Cobalt-precorrin 8. Cobalt-precorrin 7 + S-Adenosyl-L-methionine <=> Cobalt-precorrin 8 + S-Adenosyl-L-homocysteine (R07775, EC 2.1.1.289). Catalysed by precorrin-6B C5,15-methyltransferase / cobalt-precorrin-6B C5,C15-methyltransferase: C4H11_02150.
  Cobyrinate => Cob(II)yrinate a,c diamide. Cobyrinate + 2 L-Glutamine + 2 ATP + 2 H2O <=> Cob(II)yrinate a,c diamide + 2 L-Glutamate + 2 ADP + 2 Orthophosphate (R05815, EC 6.3.5.11). Catalysed by cobyrinic acid a,c-diamide synthase: C4H11_01770.
  Precorrin 2 => Precorrin 3A. S-Adenosyl-L-methionine + Precorrin 2 <=> S-Adenosyl-L-homocysteine + Precorrin 3A + H+ (R03948, EC 2.1.1.130). Catalysed by precorrin-2/cobalt-factor-2 C20-methyltransferase: cobI.
  Precorrin 6Y => Precorrin 8X. 2 S-Adenosyl-L-methionine + Precorrin 6Y <=> 2 S-Adenosyl-L-homocysteine + Precorrin 8X + CO2 (R05149, EC 2.1.1.132). Catalysed by precorrin-6B C5,15-methyltransferase / cobalt-precorrin-6B C5,C15-methyltransferase: C4H11_02150.
  Hydrogenobyrinate => Hydrogenobyrinate a,c diamide. Hydrogenobyrinate + 2 L-Glutamine + 2 ATP + 2 H2O <=> Hydrogenobyrinate a,c diamide + 2 Orthophosphate + 2 L-Glutamate + 2 ADP (R05224, EC 6.3.5.9). Catalysed by cobyrinic acid a,c-diamide synthase: C4H11_01770.
  Hydrogenobyrinate a,c diamide => Cob(II)yrinate a,c diamide. Hydrogenobyrinate a,c diamide + Cobalt ion + ATP + H2O <=> Cob(II)yrinate a,c diamide + Orthophosphate + ADP + H+ (R05227, EC 6.6.1.2). Catalysed by cobaltochelatase CobN: C4H11_06395.
  L-Glutamate => L-Glutamyl-tRNA(Glu). tRNA(Glu) + L-Glutamate + ATP <=> L-Glutamyl-tRNA(Glu) + Diphosphate + AMP (R05578, EC 6.1.1.17). Catalysed by glutamyl-tRNA synthetase: C4H11_06130.
  (S)-4-Amino-5-oxopentanoate => 5-Aminolevulinate. 5-Aminolevulinate <=> (S)-4-Amino-5-oxopentanoate (R02272, EC 5.4.3.8). Catalysed by glutamate-1-semialdehyde 2,1-aminomutase: C4H11_04560.
  Hydroxymethylbilane => Uroporphyrinogen III. Hydroxymethylbilane <=> Uroporphyrinogen III + H2O (R03165, EC 4.2.1.75). Catalysed by uroporphyrinogen-III synthase: C4H11_09255.
  Cob(I)yrinate a,c diamide => Adenosyl cobyrinate a,c diamide. Cob(I)yrinate a,c diamide + ATP <=> Adenosyl cobyrinate a,c diamide + Triphosphate (R05220, EC 2.5.1.17). Catalysed by cob(I)alamin adenosyltransferase: C4H11_01765, C4H11_06195.
  Bilirubin beta-diglucuronide => D-Urobilinogen. Bilirubin beta-diglucuronide + 2 H2O + 3 Reduced acceptor <=> D-Urobilinogen + 2 D-Glucuronate + 3 Acceptor (R04979, EC 3.2.1.31). Catalysed by beta-glucuronidase: C4H11_12345.
  Heme => Heme O. Heme + H2O + trans,trans-Farnesyl diphosphate <=> Heme O + Diphosphate (R07411, EC 2.5.1.141). Catalysed by heme o synthase: C4H11_13110.
  Cob(I)alamin => Cobamide coenzyme. ATP + Cob(I)alamin <=> Triphosphate + Cobamide coenzyme (R01492, EC 2.5.1.17). Catalysed by cob(I)alamin adenosyltransferase: C4H11_01765, C4H11_06195.
  L-Threonine O-3-phosphate => D-1-Aminopropan-2-ol O-phosphate. L-Threonine O-3-phosphate <=> D-1-Aminopropan-2-ol O-phosphate + CO2 (R06530, EC 4.1.1.81). Catalysed by threonine-phosphate decarboxylase: C4H11_11250.
  Cobinamide => Adenosyl cobinamide. ATP + Cobinamide <=> Triphosphate + Adenosyl cobinamide (R07268, EC 2.5.1.17). Catalysed by cob(I)alamin adenosyltransferase: C4H11_01765, C4H11_06195.

[Modules complete in this genome]
  Cobalamin biosynthesis, cobyrinate a,c-diamide => cobalamin (M00122)
